# Pamr1
Organism: Mus musculus (translated from human by orthology)
Identifier: Q8BU25
Protein name: Inactive serine protease PAMR1

Regulation collected from pathway and interaction resources:
- Ar (Androgen receptor) regulates transcription of Pamr1 [HTRIdb; PMID 20610535]